Protein homeostasis > proteolysis > serine-type peptidase activities > S10-class serine carboxypeptidase (SCPL)
Punica granatum, MapMan bin assignment (PLAZA 5.0)

Identifier: 19.4.2.2
Parent bin: Protein homeostasis > proteolysis > serine-type peptidase activities

Genes assigned to this bin (47):
PGR004G1489, PGR004G1698, PGR004G1987, PGR031G0279, PGR031G0853, PGR031G0867, PGR031G0925, PGR031G1766, PGR031G2935, PGR031G3337, PGR042G0180, PGR042G0447, PGR042G1413, PGR042G2670, PGR042G3478, PGR044G0262, PGR083G0632, PGR083G0887, PGR083G1907, PGR083G2415, PGR102G1078, PGR102G1552, PGR102G3179, PGR119G0102, PGR119G0523,
PGR119G2158, PGR119G2507, PGR142G0185, PGR142G0518, PGR142G0764, PGR142G0794, PGR142G0801, PGR142G0907, PGR142G0958, PGR142G1210, PGR142G1493, PGR142G1616, PGR142G1662, PGR142G2112, PGR142G2216, PGR142G2440, PGR142G2749, PGR142G2874, PGR142G3169, PGR142G3267, PGR142G3908, PGR142G4409
